Secondary metabolism > phenolics > flavonoid biosynthesis > polyketide/acetate pathway > 3-ketoacyl-CoA thiolase (KAT)
Medicago truncatula, MapMan bin assignment (PLAZA 5.0)

Identifier: 9.2.2.1.3
Parent bin: Secondary metabolism > phenolics > flavonoid biosynthesis > polyketide/acetate pathway

Genes assigned to this bin (2):
- Medtr4g022430
- Medtr1g047210
